# Cell cycle organisation > mitosis and meiosis > meiotic recombination > meiotic crossover > class I interference-sensitive crossover pathway > pachytene checkpoint protein (PCH2/CRC1)

Organism: Pisum sativum
Source: MapMan bin assignment (PLAZA 5.0)

Genes assigned to this bin (1):
- Psat5g118240

Identifier: 13.3.5.5.1.7
Parent bin: Cell cycle organisation > mitosis and meiosis > meiotic recombination > meiotic crossover > class I interference-sensitive crossover pathway
